Chorismate biosynthesis in Methylosinus trichosporium OB3b

Class: Metabolic intermediate biosynthesis. Proteins placed by automatic annotation (unreviewed entries).

Sub-pathway: chorismate from D-erythrose 4-phosphate and phosphoenolpyruvate
Step 1 of 7: 3-deoxy-7-phosphoheptulonate synthase (EC 2.5.1.54). Genes: CQW49_00980 (A0A2D2CVF9)
  D-erythrose 4-phosphate + phosphoenolpyruvate + H2O = 7-phospho-2-dehydro-3-deoxy-D-arabino-heptonate + phosphate [RHEA:14717]
Step 2 of 7: 3-dehydroquinate synthase (EC 4.2.3.4); shikimate kinase (EC 2.7.1.71). Genes: aroB (CQW49_06775, A0A2D2CY17)
  7-phospho-2-dehydro-3-deoxy-D-arabino-heptonate = 3-dehydroquinate + phosphate [RHEA:21968]
  shikimate + ATP = 3-phosphoshikimate + ADP + H(+) [RHEA:13121]
Step 3 of 7: 3-dehydroquinate dehydratase (EC 4.2.1.10). Genes: aroQ (CQW49_05025, A0A2D2CX63)
  3-dehydroquinate = 3-dehydroshikimate + H2O [RHEA:21096]
Step 4 of 7: shikimate dehydrogenase (NADP(+)) (EC 1.1.1.25). Genes: aroE (CQW49_06455, A0A2D2CXV0)
  shikimate + NADP(+) = 3-dehydroshikimate + NADPH + H(+) [RHEA:17737]
Step 6 of 7: 3-phosphoshikimate 1-carboxyvinyltransferase (EC 2.5.1.19). Genes: aroA (CQW49_09925, A0A2D2CZJ3)
  3-phosphoshikimate + phosphoenolpyruvate = 5-O-(1-carboxyvinyl)-3-phosphoshikimate + phosphate [RHEA:21256]
Step 7 of 7: chorismate synthase (EC 4.2.3.5). Genes: aroC (CQW49_19465, A0A2D2D4A1)
  5-O-(1-carboxyvinyl)-3-phosphoshikimate = chorismate + phosphate [RHEA:21020]
